One subsystem of EMBL GEMs Methylocystis parvus OBBP, a genome-scale metabolic model of Methylocystis parvus OBBP: 3 reactions and 2 genes.
The model file names no subsystems; reactions are grouped by the subsystem or pathway that their identifiers have in BiGG, VMH, KEGG or MetaCyc, so a group may be only a fragment of its pathway.

1. FMN reductase  NADPH dependent
   FMN + H+ + NADPH => NADP+ + Flavin mononucleotide reduced  (cytosol)
   Genes: WP_016922073.1

2. Menaquinol oxidase  71 protons
   2 H+ [cytosol] + 0.5 O2 [cytosol] + Menaquinol 7 [cytosol] => H2O [cytosol] + 2 H+ [extracellular space] + Menaquinone 7 [cytosol]

3. NADH dehydrogenase  Menaquinone 7  no proton
   H+ + NADH + Menaquinone 7 => NAD+ + Menaquinol 7  (cytosol)
   Genes: WP_016920130.1

Subsystem: Membrane bioenergetics